Trichuris-muris-Bay-2023-iTMU798 (StochasticBiology/MROs): Glutamate metabolism
Organism: Trichuris muris
8 reactions and 9 genes.
The model file names no subsystems; reactions are grouped by the subsystem or pathway that their identifiers have in BiGG, VMH, KEGG or MetaCyc, so a group may be only a fragment of its pathway.

1. KEGG:R02619, EC 2.6.1.1
   3-sulfino-L-alanine + H(+) + 2-oxoglutarate ⇌ L-glutamate + 3-Sulfinylpyruvate  (cytosol)
   Genes: TMUE_2000008962 or TMUE_2000006468

2. RHEA:16169, EC 6.3.1.2
   ATP + L-glutamate + NH4(+) → ADP + L-glutamine + phosphate + H(+)  (cytosol)
   Genes: TMUE_3000014431

3. RHEA:15889, EC 3.5.1.2, 3.5.1.38
   H2O + L-glutamine → L-glutamate + NH4(+)  (cytosol)
   Genes: TMUE_2000007123

4. RHEA:15133, EC 1.4.1.2, 1.4.1.3
   H2O + NAD(+) + L-glutamate ⇌ NADH + H(+) + NH4(+) + 2-oxoglutarate  (mitochondria)
   Genes: TMUE_3000011849

5. RHEA:11612, EC 1.4.1.3, 1.4.1.4
   H2O + L-glutamate + NADP(+) ⇌ NADPH + H(+) + NH4(+) + 2-oxoglutarate  (mitochondria)
   Genes: TMUE_3000011849 and (TMUE_3000014859 or TMUE_0000000449)

6. RHEA:23352, EC 2.6.1.19
   4-aminobutanoate + 2-oxoglutarate ⇌ L-glutamate + succinate semialdehyde  (mitochondria)
   Genes: TMUE_2000006343

7. RHEA:17785, EC 4.1.1.15
   L-glutamate + H(+) → CO2 + 4-aminobutanoate  (mitochondria)
   Genes: TMUE_2000008891

8. KEGG:R02619, EC 2.6.1.1
   3-sulfino-L-alanine + H(+) + 2-oxoglutarate ⇌ L-glutamate + 3-Sulfinylpyruvate  (mitochondria)
   Genes: TMUE_2000008962 or TMUE_2000006468

Genes: TMUE_3000011849, TMUE_2000008891, TMUE_3000014431, TMUE_2000006343, TMUE_2000007123, TMUE_3000014859, TMUE_0000000449, TMUE_2000008962, TMUE_2000006468